Fatty acid biosynthesis in Testicularia cyperi

Class: Lipid metabolism. Proteins placed by automatic annotation (unreviewed entries).

Member: very-long-chain (3R)-3-hydroxyacyl-CoA dehydratase (EC 4.2.1.134). Genes: BCV70DRAFT_197289 (A0A317Y0H4)
  a very-long-chain (3R)-3-hydroxyacyl-CoA = a very-long-chain (2E)-enoyl-CoA + H2O [RHEA:45812]
Member: very-long-chain 3-oxoacyl-CoA reductase (EC 1.1.1.330). Genes: BCV70DRAFT_217015 (A0A317XNW4)
  a very-long-chain (3R)-3-hydroxyacyl-CoA + NADP(+) = a very-long-chain 3-oxoacyl-CoA + NADPH + H(+) [RHEA:48680]
